Ribosome-associated quality control

Organism: Rattus norvegicus
Source: Reactome R-RNO-9948299; GO: rescue of stalled cytosolic ribosome (GO:0072344)

Inferred computationally, by protein orthology, from the curated human pathway; names of forms and residue numbers follow that pathway's proteins.

Part of: Translation
Child pathways:
- ZNF598 and the Ribosome-associated Quality Trigger (RQT) complex dissociate a ribosome stalled on a no-go mRNA
- PELO:HBS1L and ABCE1 dissociate a ribosome on a non-stop mRNA
- Ribosome Quality Control (RQC) complex extracts and degrades nascent peptide

PMID: 35452614, 28757607, 23358411, 23685075, 32011234, 32744497, 25132172, 28525741, 32569528, 30244831, 28223409, 25578875, 25554787, 28751611, 26943317, 31189955, 31011209, 21448132, 22358840, 28132843, 33909987, 32726578, 34590243, 38366554, 24581494, 28715909, 39661518, 30609991, 40169231, 36736315, 36825201, 38949989, 20835226, 31836717, 36302773, 36660423, 30675527, 22503425, 10811609, 33406423, 28298488, 23031510, 20947765, 23178123, 32099016, 32579943, 37676773, 36801861, 30293783, 37120596, 28065601, 31981475, 28718767, 23667253, 36627279, 25349383, 28685749, 23479637, 36804914, 32657267, 29632312

Genes (sub-pathways included) (149): A0A0G2JXD0, A0A8I5ZNE7, A0A8I5ZX29, A0A8I6A205, A0A8I6G4V0, A0A8I6GEV9, AABR07072440.1, Adrm1, Ascc2, Ascc3, B2RZD5, Cul2, D3ZIV1, Elob, Eloc, Fau, Hbs1l, Klhdc10, LOC100910714, LOC120093247, LOC134480579, LOC134486107, Ltn1, Nemf, Pelo, Psma1, Psma2, Psma3, Psma4, Psma5, Psma6, Psma7, Psmb1, Psmb2, Psmb3, Psmb4, Psmb5, Psmb6, Psmb6l1, Psmb7, Psmc1, Psmc2, Psmc3, Psmc4, Psmc5, Psmd1, Psmd11, Psmd12, Psmd13, Psmd2, Psmd6, Psmd7, Psmd8, Q4V8E2, Q5XIE4, Rbx1, Rpl10, Rpl10a, Rpl11, Rpl12, Rpl12-ps1, Rpl13, Rpl13a, Rpl14, Rpl15, Rpl17, Rpl18, Rpl18a, Rpl19, Rpl22, Rpl23, Rpl23a, Rpl24, Rpl26, Rpl27, Rpl27a, Rpl28, Rpl29, Rpl3, Rpl30, Rpl31, Rpl31l15, Rpl32, Rpl34, Rpl35, Rpl35al8, Rpl36, Rpl36a, Rpl36al-ps5, Rpl36l3, Rpl36l5, Rpl37, Rpl37l4, Rpl38, Rpl39, Rpl39l1, Rpl3l, Rpl4, Rpl5, Rpl6, Rpl7, Rpl8, Rpl9, Rplp0, Rplp1, Rplp2, Rps10, Rps11, Rps13, Rps14, Rps15, Rps15a, Rps16, Rps17, Rps18, Rps19, Rps2, Rps20, Rps21, Rps23, Rps24, Rps25, Rps26, Rps26l6, Rps27, Rps27a, Rps27l, Rps28, Rps29, Rps3, Rps3a, Rps4x, Rps4x-ps13, Rps5, Rps6, Rps7, Rps7-ps23, Rps8, Rps9, Rpsa, Tcf25, Trip4, Uba52, Ubb, Ubc, Ube2d1, Ube2d2, Ube2d3, Zfp598